TGF-beta receptor signaling in skeletal dysplasias
Gallus gallus pathway, WikiPathways WP4816
This pathway was inferred from Homo sapiens pathway WP4816.gpml (WP4816_r137902) with a 84.0% conversion rate.
Classified as: altered transforming growth factor-beta signaling pathway; geleophysic dysplasia; transforming growth factor-beta superfamily mediated signaling pathway; geleophysic dysplasia 3; Loeys-Dietz syndrome; Camurati-Engelmann disease; Loeys-Dietz syndrome 1; Loeys-Dietz syndrome 2

This diagram shows which skeletal dysplasias are caused by abnormalities in in TGF-beta signaling. The diagram is based on pathway: TGF-beta Receptor Signaling (Homo sapiens)

Dotted arrows indicates that a disease is caused by mutation in the respective gene.

The exact role of ADAMTS10 and ADAMTSL2 is currently unknown, they are known to interact with FBN1.

The Transforming growth factor beta (TGFB) signaling pathway is involved in many cellular processes in both the adult organism and the developing embryo including cell growth, cell differentiation, apoptosis, cellular homeostasis and other cellular functions. In spite of the wide range of cellular processes that the TGFB signaling pathway regulates, the process is relatively simple. TGFB superfamily ligands bind to a type II receptor, which recruits and phosphorylates a type I receptor. The type I receptor then phosphorylates receptor-regulated SMADs (R-SMADs) which can now bind the coSMAD SMAD4. R-SMAD/coSMAD complexes accumulate in the nucleus where they act as transcription factors and participate in the regulation of target gene expression. (source: Wikipedia).

How the pathway is wired (the order is not curated; it follows the arrows of the diagram):
1. ITGB6 -| (LTBP3, LTBP1)
2. (LTBP3, LTBP1) -| TGFB1
3. TGFB1 -> OMIM:131300 Camurati-Engelmann disease (dashed line)
4. THBS1 -| (LTBP3, LTBP1)
5. LTBP3 -> OMIM:617809 Geleophysic dysplasia 3 (dashed line)
6. (TGFB1, INHBA) -> TGFBR2 (inhibited by FBN1)
7. (TGFB1, INHBA) -> TGFBR1 (inhibited by FBN1)
8. TGFBR1 binds TGFBR2 (inhibited by (FKBP1A, BAMBI))
9. FST -| INHBA
10. NOG -| BMP4
11. (TGFBR1, TGFBR2) binds (SMAD9, SMAD1, SMAD3, SMAD2Z, SMAD5) (promoted by ZFYVE9; inhibited by LEFTY1; PMID 20621048)
12. (SMAD9, SMAD1, SMAD3, SMAD2Z, SMAD5) -> Cofactor (promoted by SMAD4; inhibited by SMAD7, SMAD6, MAPK3)
13. TGFBR1 -> OMIM:609192 Loeys-Dietz syndrome 1 (dashed line)
14. TGFBR2 -> OMIM:610168 Loeys-Dietz syndrome 2 (dashed line)
15. gga-mir-302a -> LEFTY1 (PMID 20621048)
16. ENG binds TGFBR3
17. ENG binds TGFBR1
18. WNT1 -> CTNNB1
19. CTNNB1 -> LEF1
20. LIF -> JAK1
21. JAK1 -> STAT3
22. SMAD4 -> OMIM:139210 Myhre syndrome (dashed line)
23. TNF -> MAPK9
24. MAPK9 -> JUN
25. JUN -> FOS
26. TFE3 -> SERPINE1
27. IFNG -> STAT1
28. STAT1 -> SMAD7
29. TGFB1 -> SMAD2Z
30. SMAD2Z -> SMAD6
31. SMAD2Z -> SMAD7
32. BMP4 -> SMAD1
33. SMAD1 -> SMAD6
34. SMAD1 -> SMAD7
35. TNF -> NFKB1
36. NFKB1 -> SMAD7
37. EGF -> H-RAS
38. H-RAS -> MAPK3
39. H-RAS -> (TGIF1, SKI, SKIL)
40. (TGIF1, SKI, SKIL) -| (EP300, CREBBP)

Also drawn, without a connecting line: ADAMTS10; ADAMTSL2; SPP1; ZEB2; RUNX2; RUNX3; FOXH1; ZNF423

Members (53): TGFBR3, ZEB2, TGFB1, SMAD9, JAK1, MAPK9, SMAD1, RUNX2, ADAMTSL2, TGIF1, SKI, SMAD4, BMP4, FST, FKBP1A, SPP1, FBN1, WNT1, TGFBR2, THBS1, LIF, NOG, LEF1, ENG, SMAD6, ADAMTS10, SKIL, ZNF423, MAPK3, RUNX3, TGFBR1, NFKB1, SMAD3, BAMBI, EP300, INHBA, LTBP1, SMAD2Z, STAT3, gga-mir-302a, ZFYVE9, IFNG, JUN, SMAD7, H-RAS, CTNNB1, FOS, EGF, STAT1, CREBBP, SMAD5, ITGB6, LEFTY1

Diagram labels: Ligands; Exact role unknown; Accessory receptor; Repressors; Rsmads; Co-smads; Cofactors; Co-Smads; R-Smads
Notes on components:
- THBS1: there are 5 types of tsp
References:
- Massague J et al. (2000) TGFbeta signaling in growth control, cancer, and heritable disorders. Cell. PMID 11057902
- Ivey KN et al. (2010) MicroRNAs as regulators of differentiation and cell fate decisions. Cell Stem Cell. PMID 20621048
- Massague J (2000) How cells read TGF-beta signals. Nat Rev Mol Cell Biol. PMID 11252892